A KEGG organism pathway
Organism: Drosophila ananassae (Eukaryotes > Animals > Insects > Diptera)
Genes are placed on KEGG's reference pathway by orthology. The organism may not use every step.

Reaction sequence 1 (genes listed for only part of it)
1. Palmitoyl-CoA => trans-Hexadec-2-enoyl-CoA. Palmitoyl-CoA + FAD <=> trans-Hexadec-2-enoyl-CoA + FADH2 (R01279, EC 1.3.3.6, 1.3.8.7, 1.3.8.9). Catalysed by acyl-CoA oxidase: 26515091, ACOX1 (6494537), 6495660, 6495661, Acox57D-d (6495662), 6498010, Acox3 (6498198), 6504091; acyl-CoA dehydrogenase: Mcad (6493524); very long chain acyl-CoA dehydrogenase: Acadvl (6506293).
2. trans-Hexadec-2-enoyl-CoA <=> (S)-3-Hydroxyhexadecanoyl-CoA. (S)-3-Hydroxyhexadecanoyl-CoA <=> trans-Hexadec-2-enoyl-CoA + H2O (R04738, EC 4.2.1.17). Catalysed by enoyl-CoA hydratase: Echs1 (6494025); enoyl-CoA hydratase / long-chain 3-hydroxyacyl-CoA dehydrogenase: Mtpalpha (6504621).
3. (S)-3-Hydroxyhexadecanoyl-CoA <=> 3-Oxopalmitoyl-CoA. (S)-3-Hydroxyhexadecanoyl-CoA + NAD+ <=> 3-Oxopalmitoyl-CoA + NADH + H+ (R04737, EC 1.1.1.211). Catalysed by enoyl-CoA hydratase / long-chain 3-hydroxyacyl-CoA dehydrogenase: Mtpalpha.
4. 3-Oxopalmitoyl-CoA <=> Tetradecanoyl-CoA + Acetyl-CoA. Tetradecanoyl-CoA + Acetyl-CoA <=> CoA + 3-Oxopalmitoyl-CoA (R03991, EC 2.3.1.16). Catalysed by acetyl-CoA acyltransferase 2: yip2 (6498529); acetyl-CoA acyltransferase: Mtpbeta (6494918).
5. Tetradecanoyl-CoA => trans-Tetradec-2-enoyl-CoA. Tetradecanoyl-CoA + FAD <=> trans-Tetradec-2-enoyl-CoA + FADH2 (R03990, EC 1.3.3.6, 1.3.8.7, 1.3.8.9). Catalysed by acyl-CoA oxidase: 26515091, ACOX1, 6495660, 6495661, Acox57D-d, 6498010, Acox3, 6504091; acyl-CoA dehydrogenase: Mcad; very long chain acyl-CoA dehydrogenase: Acadvl.
6. trans-Tetradec-2-enoyl-CoA <=> (S)-3-Hydroxytetradecanoyl-CoA. (S)-3-Hydroxytetradecanoyl-CoA <=> trans-Tetradec-2-enoyl-CoA + H2O (R04740, EC 4.2.1.17). Catalysed by enoyl-CoA hydratase: Echs1; enoyl-CoA hydratase / long-chain 3-hydroxyacyl-CoA dehydrogenase: Mtpalpha.
7. (S)-3-Hydroxytetradecanoyl-CoA <=> 3-Oxotetradecanoyl-CoA. (S)-3-Hydroxytetradecanoyl-CoA + NAD+ <=> 3-Oxotetradecanoyl-CoA + NADH (R04739, EC 1.1.1.211). Catalysed by enoyl-CoA hydratase / long-chain 3-hydroxyacyl-CoA dehydrogenase: Mtpalpha.
8. 3-Oxotetradecanoyl-CoA <=> Lauroyl-CoA + Acetyl-CoA. Lauroyl-CoA + Acetyl-CoA <=> CoA + 3-Oxotetradecanoyl-CoA (R03858, EC 2.3.1.16). Catalysed by acetyl-CoA acyltransferase 2: yip2; acetyl-CoA acyltransferase: Mtpbeta.
9. Lauroyl-CoA => 2-trans-Dodecenoyl-CoA. Lauroyl-CoA + FAD <=> 2-trans-Dodecenoyl-CoA + FADH2 (R03857, EC 1.3.3.6, 1.3.8.7). Catalysed by acyl-CoA oxidase: 26515091, ACOX1, 6495660, 6495661, Acox57D-d, 6498010, Acox3, 6504091; acyl-CoA dehydrogenase: Mcad.
10. 2-trans-Dodecenoyl-CoA <=> (S)-3-Hydroxydodecanoyl-CoA. (S)-3-Hydroxydodecanoyl-CoA <=> 2-trans-Dodecenoyl-CoA + H2O (R04170, EC 4.2.1.17). Catalysed by enoyl-CoA hydratase: Echs1; enoyl-CoA hydratase / long-chain 3-hydroxyacyl-CoA dehydrogenase: Mtpalpha.
11. (S)-3-Hydroxydodecanoyl-CoA <=> 3-Oxododecanoyl-CoA. (S)-3-Hydroxydodecanoyl-CoA + NAD+ <=> 3-Oxododecanoyl-CoA + NADH + H+ (R04741, EC 1.1.1.211). Catalysed by enoyl-CoA hydratase / long-chain 3-hydroxyacyl-CoA dehydrogenase: Mtpalpha.
12. 3-Oxododecanoyl-CoA <=> Decanoyl-CoA + Acetyl-CoA. Decanoyl-CoA + Acetyl-CoA <=> CoA + 3-Oxododecanoyl-CoA (R04742, EC 2.3.1.16). Catalysed by acetyl-CoA acyltransferase 2: yip2; acetyl-CoA acyltransferase: Mtpbeta.
13. Decanoyl-CoA => trans-Dec-2-enoyl-CoA. Decanoyl-CoA + FAD <=> trans-Dec-2-enoyl-CoA + FADH2 (R04754, EC 1.3.3.6, 1.3.8.7). Catalysed by acyl-CoA oxidase: 26515091, ACOX1, 6495660, 6495661, Acox57D-d, 6498010, Acox3, 6504091; acyl-CoA dehydrogenase: Mcad.
14. trans-Dec-2-enoyl-CoA <=> (S)-Hydroxydecanoyl-CoA. (S)-Hydroxydecanoyl-CoA <=> trans-Dec-2-enoyl-CoA + H2O (R04744, EC 4.2.1.17). Catalysed by enoyl-CoA hydratase: Echs1; enoyl-CoA hydratase / long-chain 3-hydroxyacyl-CoA dehydrogenase: Mtpalpha.
15. (S)-Hydroxydecanoyl-CoA <=> 3-Oxodecanoyl-CoA. (S)-Hydroxydecanoyl-CoA + NAD+ <=> 3-Oxodecanoyl-CoA + NADH + H+ (R04743, EC 1.1.1.211). Catalysed by enoyl-CoA hydratase / long-chain 3-hydroxyacyl-CoA dehydrogenase: Mtpalpha.
16. 3-Oxodecanoyl-CoA <=> Octanoyl-CoA + Acetyl-CoA. Octanoyl-CoA + Acetyl-CoA <=> CoA + 3-Oxodecanoyl-CoA (R03778, EC 2.3.1.16). Catalysed by acetyl-CoA acyltransferase 2: yip2; acetyl-CoA acyltransferase: Mtpbeta.
17. Octanoyl-CoA => trans-Oct-2-enoyl-CoA. Octanoyl-CoA + FAD <=> trans-Oct-2-enoyl-CoA + FADH2 (R03777, EC 1.3.3.6, 1.3.8.7). Catalysed by acyl-CoA oxidase: 26515091, ACOX1, 6495660, 6495661, Acox57D-d, 6498010, Acox3, 6504091; acyl-CoA dehydrogenase: Mcad.
18. trans-Oct-2-enoyl-CoA <=> (S)-3-Hydroxyoctanoyl-CoA. (S)-3-Hydroxyoctanoyl-CoA <=> trans-Oct-2-enoyl-CoA + H2O (R04746, EC 4.2.1.17). Catalysed by enoyl-CoA hydratase: Echs1; enoyl-CoA hydratase / long-chain 3-hydroxyacyl-CoA dehydrogenase: Mtpalpha.
19. (S)-3-Hydroxyoctanoyl-CoA <=> 3-Oxooctanoyl-CoA. (S)-3-Hydroxyoctanoyl-CoA + NAD+ <=> 3-Oxooctanoyl-CoA + NADH + H+ (R04745, EC 1.1.1.211). Catalysed by enoyl-CoA hydratase / long-chain 3-hydroxyacyl-CoA dehydrogenase: Mtpalpha.
20. 3-Oxooctanoyl-CoA <=> Hexanoyl-CoA + Acetyl-CoA. Hexanoyl-CoA + Acetyl-CoA <=> CoA + 3-Oxooctanoyl-CoA (R04747, EC 2.3.1.16). Catalysed by acetyl-CoA acyltransferase 2: yip2; acetyl-CoA acyltransferase: Mtpbeta.
21. Hexanoyl-CoA => trans-Hex-2-enoyl-CoA. Hexanoyl-CoA + FAD <=> trans-Hex-2-enoyl-CoA + FADH2 (R04751, EC 1.3.3.6, 1.3.8.1, 1.3.8.5, 1.3.8.7). Catalysed by acyl-CoA oxidase: 26515091, ACOX1, 6495660, 6495661, Acox57D-d, 6498010, Acox3, 6504091; butyryl-CoA dehydrogenase: Arc42 (6500407), 6500522; acyl-CoA dehydrogenase: Mcad; short-chain 2-methylacyl-CoA dehydrogenase: 6493668.
22. trans-Hex-2-enoyl-CoA <=> (S)-Hydroxyhexanoyl-CoA. (S)-Hydroxyhexanoyl-CoA <=> trans-Hex-2-enoyl-CoA + H2O (R04749, EC 4.2.1.17). Catalysed by enoyl-CoA hydratase: Echs1; enoyl-CoA hydratase / long-chain 3-hydroxyacyl-CoA dehydrogenase: Mtpalpha.
23. (S)-Hydroxyhexanoyl-CoA <=> 3-Oxohexanoyl-CoA. (S)-Hydroxyhexanoyl-CoA + NAD+ <=> 3-Oxohexanoyl-CoA + NADH + H+ (R04748, EC 1.1.1.211). Catalysed by enoyl-CoA hydratase / long-chain 3-hydroxyacyl-CoA dehydrogenase: Mtpalpha.
24. 3-Oxohexanoyl-CoA <=> Butanoyl-CoA + Acetyl-CoA. Acetyl-CoA + Butanoyl-CoA <=> CoA + 3-Oxohexanoyl-CoA (R01177, EC 2.3.1.16, 2.3.1.9). Catalysed by acetyl-CoA C-acetyltransferase: Acat1 (6503926), Acat2 (6507083); acetyl-CoA acyltransferase 2: yip2; acetyl-CoA acyltransferase: Mtpbeta.
25. Butanoyl-CoA => Crotonoyl-CoA. Butanoyl-CoA + FAD <=> FADH2 + Crotonoyl-CoA (R01175, EC 1.3.3.6, 1.3.8.1, 1.3.8.7). Catalysed by acyl-CoA oxidase: 26515091, ACOX1, 6495660, 6495661, Acox57D-d, 6498010, Acox3, 6504091; butyryl-CoA dehydrogenase: Arc42, 6500522; acyl-CoA dehydrogenase: Mcad; short-chain 2-methylacyl-CoA dehydrogenase: 6493668.
26. Crotonoyl-CoA <=> (S)-3-Hydroxybutanoyl-CoA. (S)-3-Hydroxybutanoyl-CoA <=> Crotonoyl-CoA + H2O (R03026, EC 4.2.1.17). Catalysed by enoyl-CoA hydratase: Echs1; enoyl-CoA hydratase / long-chain 3-hydroxyacyl-CoA dehydrogenase: Mtpalpha.
27. (S)-3-Hydroxybutanoyl-CoA <=> Acetoacetyl-CoA. Reaction R01975. No gene is listed for this step.
28. Acetoacetyl-CoA <=> Acetyl-CoA. 2 Acetyl-CoA <=> CoA + Acetoacetyl-CoA (R00238, EC 2.3.1.16, 2.3.1.9). Catalysed by acetyl-CoA C-acetyltransferase: Acat1, Acat2; acetyl-CoA acyltransferase 2: yip2; acetyl-CoA acyltransferase: Mtpbeta.

Further reactions
* Hexadecanoic acid <=> Palmitoyl-CoA. ATP + Hexadecanoic acid + CoA <=> AMP + Palmitoyl-CoA + Diphosphate (R01280, EC 6.2.1.3). Catalysed by long-chain-fatty-acid---CoA ligase: 6493669, Acsl (6495224); long-chain-fatty-acid---CoA ligase: bgm (6497104), 6497105.
* L-Palmitoylcarnitine => Palmitoyl-CoA. Palmitoyl-CoA + L-Carnitine <=> CoA + L-Palmitoylcarnitine (R01923, EC 2.3.1.21). Catalysed by carnitine O-palmitoyltransferase 1, liver isoform: whd (6493971); carnitine O-palmitoyltransferase 2: CPT2 (6506889).
* Glutaryl-CoA => Crotonoyl-CoA. Glutaryl-CoA + FAD <=> FADH2 + Crotonoyl-CoA + CO2 (R02487, EC 1.3.8.6). Catalysed by glutaryl-CoA dehydrogenase: 6498508.
* cis,cis-3,6-Dodecadienoyl-CoA <=> trans,cis-Lauro-2,6-dienoyl-CoA (R04756, EC 5.3.3.8). Catalysed by Delta3-Delta2-enoyl-CoA isomerase: 6498530, 6498532; Delta3-Delta2-enoyl-CoA isomerase: Dci (6507047).
* Primary alcohol <=> Aldehyde. Primary alcohol + NAD+ <=> Aldehyde + NADH + H+ (R00623, EC 1.1.1.1). Catalysed by alcohol dehydrogenase: 6492907; S-(hydroxymethyl)glutathione dehydrogenase / alcohol dehydrogenase: Fdh (6498972).
* Aldehyde <=> Fatty acid. Aldehyde + NAD+ + H2O <=> Fatty acid + NADH + H+ (R00631, EC 1.2.1.3). Catalysed by aldehyde dehydrogenase (NAD+): Aldh (6505382), 6505615; aldehyde dehydrogenase family 7 member A1: Aldh7A1 (6493640).

This pathway is Fatty acid degradation - Drosophila ananassae.
KEGG pathway dan00071
Class: Metabolism > Lipid metabolism

Modules complete in this genome
* beta-Oxidation, acyl-CoA synthesis (M00086)
* beta-Oxidation (M00087)
